MapMan bin: RNA processing > pre-mRNA splicing > spliceosome-associated non-snRNP factor activities > SMU splicing factor complex > component SMU1
Species: Quercus lobata
Database: MapMan bin assignment (PLAZA 5.0)
Identifier: 16.2.6.10.1
Parent bin: RNA processing > pre-mRNA splicing > spliceosome-associated non-snRNP factor activities > SMU splicing factor complex

Genes assigned to this bin (1):
- SMU1 (transducin family protein / WD-40 repeat family protein)
